Cholesterol biosynthesis in Xenopus laevis

Class: Steroid biosynthesis. Proteins placed by automatic annotation (unreviewed entries).

Member: Delta(14)-sterol reductase (EC 1.3.1.70). Genes: tm7sf2.L (Q7T0Z1)
  4,4-dimethyl-5alpha-cholesta-8,24-dien-3beta-ol + NADP(+) = 4,4-dimethyl-5alpha-cholesta-8,14,24-trien-3beta-ol + NADPH + H(+) [RHEA:18561]
  5alpha-cholest-8,14-dien-3beta-ol + NADPH + H(+) = 5alpha-cholest-8-en-3beta-ol + NADP(+) [RHEA:46456]
  4,4-dimethyl-8,14-cholestadien-3beta-ol + NADPH + H(+) = 4,4-dimethyl-5alpha-cholest-8-en-3beta-ol + NADP(+) [RHEA:46812]
Member: 7-dehydrocholesterol reductase (EC 1.3.1.21). Genes: Q1WAJ8, Q1WAJ9, dhcr7.L (Q7SYZ9)
  cholesterol + NADP(+) = 7-dehydrocholesterol + NADPH + H(+) [RHEA:23984]
  7-dehydrodesmosterol + NADPH + H(+) = desmosterol + NADP(+) [RHEA:46740]
Member: Delta(14)-sterol reductase (EC 1.3.1.70). Genes: tm7sf2.L (A0A1L8GJH4)
  5alpha-cholest-8,14-dien-3beta-ol + NADPH + H(+) = 5alpha-cholest-8-en-3beta-ol + NADP(+) [RHEA:46456]
  4,4-dimethyl-5alpha-cholesta-8,24-dien-3beta-ol + NADP(+) = 4,4-dimethyl-5alpha-cholesta-8,14,24-trien-3beta-ol + NADPH + H(+) [RHEA:18561]
  4,4-dimethyl-8,14-cholestadien-3beta-ol + NADPH + H(+) = 4,4-dimethyl-5alpha-cholest-8-en-3beta-ol + NADP(+) [RHEA:46812]
Member: Delta(14)-sterol reductase (EC 1.3.1.70). Genes: lbr-A (Q08AV4)
  5alpha-cholest-8,14-dien-3beta-ol + NADPH + H(+) = 5alpha-cholest-8-en-3beta-ol + NADP(+) [RHEA:46456]
  4,4-dimethyl-8,14-cholestadien-3beta-ol + NADPH + H(+) = 4,4-dimethyl-5alpha-cholest-8-en-3beta-ol + NADP(+) [RHEA:46812]
  4,4-dimethyl-5alpha-cholesta-8,24-dien-3beta-ol + NADP(+) = 4,4-dimethyl-5alpha-cholesta-8,14,24-trien-3beta-ol + NADPH + H(+) [RHEA:18561]
Member: Delta(14)-sterol reductase (EC 1.3.1.70). Genes: lbr.S (Q9W708)
  4,4-dimethyl-8,14-cholestadien-3beta-ol + NADPH + H(+) = 4,4-dimethyl-5alpha-cholest-8-en-3beta-ol + NADP(+) [RHEA:46812]
  5alpha-cholest-8,14-dien-3beta-ol + NADPH + H(+) = 5alpha-cholest-8-en-3beta-ol + NADP(+) [RHEA:46456]
  4,4-dimethyl-5alpha-cholesta-8,24-dien-3beta-ol + NADP(+) = 4,4-dimethyl-5alpha-cholesta-8,14,24-trien-3beta-ol + NADPH + H(+) [RHEA:18561]
Other members. Genes: dhcr7.L (A0A8J0PQP4), lbr.S (A0A8J1KRA1)
